Sulfur relay system - Pyrgilauda ruficollis (rufous-necked snowfinch)
KEGG pathway pruf04122
Organism: Pyrgilauda ruficollis (rufous-necked snowfinch) (Eukaryotes > Animals > Birds > Passeriformes)
The steps and any description are KEGG's general ones. This genome's genes are matched to them by orthology.
Class: Genetic Information Processing > Folding, sorting and degradation

Ubiquitin and ubiquitin-like proteins (Ubls) are signalling messengers that control many cellular functions, such as cell proliferation, apoptosis, and DNA repair. It is suggested that Ub-protein modification evolved from prokaryotic sulfurtransfer systems. Molybdenum cofactor (Moco) and thiamin are sulfur-containing cofactors whose biosynthesis includes a key sulfur transfer step that uses unique sulfur carrier proteins, MoaD and ThiS. Ubiquitin, MoaD, and ThiS are all structurally related proteins whose C-termini are activated through adenylation by homologous E1-like enzymes. s2T biosynthesis may share similar chemistry with Moco and thiamin synthesis. In Saccharomyces cerevisiae, Urm1 and Uba4 function as part of a ubl protein conjugation system, though they have sequence homology to bacterial sulfur-transfer enzymes and the ability to function in sulfur transfer.

Interactions and regulation (reference wiring, genes placed by orthology):
NFS1 activates MPST/TST.
MPST/TST activates MOCS3.
CTU1 activates CTU2.
NFS1 activates MOCS3.
URM1 activates MOCS3.
121352831 [MOCS2B] binds MOCS3 and MOCS2.

Genes:
MPST (121361230): 3-mercaptopyruvate sulfurtransferase isoform X1 [K01011; EC 2.8.1.1, 2.8.1.2]
TST (121361232): thiosulfate sulfurtransferase [K01011; EC 2.8.1.1, 2.8.1.2]
121352831: molybdopterin synthase catalytic subunit [K03635; EC 2.8.1.12]
NFS1 (121365892): cysteine desulfurase, mitochondrial [K04487; EC 2.8.1.7]
MOCS3 (121359462): adenylyltransferase and sulfurtransferase MOCS3 [K11996; EC 2.7.7.80, 2.8.1.11]
URM1 (121357633): ubiquitin related modifier 1 [K12161]
CTU1 (121358795): cytoplasmic tRNA 2-thiolation protein 1 [K14168; EC 2.7.7.-]
CTU2 (121362188): cytoplasmic tRNA 2-thiolation protein 2 [K14169]
MOCS2 (121355335): molybdopterin synthase sulfur carrier subunit [K21232]
